Tetrahydrofolate interconversion in Saccharopolyspora dendranthemae

Class: One-carbon metabolism. Proteins placed by automatic annotation (unreviewed entries).

Member: glycine hydroxymethyltransferase (EC 2.1.2.1). Genes: glyA (FHU35_111312, A0A561VAR4)
  (6R)-5,10-methylene-5,6,7,8-tetrahydrofolate + glycine + H2O = (6S)-5,6,7,8-tetrahydrofolate + L-serine [RHEA:15481]
Member: methylenetetrahydrofolate reductase (NADH) (EC 1.5.1.54); methylenetetrahydrofolate reductase [NAD(P)H] (EC 1.5.1.20). Genes: FHU35_12312 (A0A561U7I1), FHU35_111258 (A0A561VAI7)
  (6S)-5-methyl-5,6,7,8-tetrahydrofolate + NAD(+) = (6R)-5,10-methylene-5,6,7,8-tetrahydrofolate + NADH + H(+) [RHEA:19821]
Member: formate--tetrahydrofolate ligase (EC 6.3.4.3). Genes: fhs (FHU35_111259, A0A561VAI4)
  (6S)-5,6,7,8-tetrahydrofolate + formate + ATP = (6R)-10-formyltetrahydrofolate + ADP + phosphate [RHEA:20221]
Member: methylenetetrahydrofolate dehydrogenase (NADP(+)) (EC 1.5.1.5); methenyltetrahydrofolate cyclohydrolase (EC 3.5.4.9). Genes: folD (FHU35_16242, A0A561U0S8)
  (6R)-5,10-methylene-5,6,7,8-tetrahydrofolate + NADP(+) = (6R)-5,10-methenyltetrahydrofolate + NADPH [RHEA:22812]
  (6R)-5,10-methenyltetrahydrofolate + H2O = (6R)-10-formyltetrahydrofolate + H(+) [RHEA:23700]
